AGORA2 Haemophilus influenzae 477: Alanine and aspartate metabolism
Organism: Haemophilus influenzae 477
7 reactions and 6 genes.
Reactions are grouped by the subsystem they have in other AGORA2 strains.

reaction | equation | compartment | EC | gene rule | PMID
ALAR: Alanine Racemase | L-alanine ⇌ D-alanine | cytoplasm | 5.1.1.1 | Haemophilus_influenzae_477__.RAST.CDS.80 | -
ALAALA: D-alanine--D-alanine ligase (EC 6.3.2.4) | 2 D-alanine + ATP → ADP + D-Alanyl-D-alanine + H+ + phosphate | cytoplasm | 6.3.2.4 | - | -
ARGSS: Argininosuccinate Synthase | L-aspartate + ATP + L-citrulline → AMP + N(omega)-(L-Arginino)succinate + H+ + Diphosphate | cytoplasm | 6.3.4.5 | Haemophilus_influenzae_477__.RAST.CDS.12 | -
ARGSL: Argininosuccinate Lyase | N(omega)-(L-Arginino)succinate ⇌ L-arginine + Fumarate | cytoplasm | 4.3.2.1 | Haemophilus_influenzae_477__.RAST.CDS.909 | -
ASNS2: asparagine synthetase | L-aspartate + ATP + Ammonium → AMP + L-asparagine + H+ + Diphosphate | cytoplasm | 6.3.1.1 | Haemophilus_influenzae_477__.RAST.CDS.1662 | -
ASPT: L-aspartase | L-aspartate → Fumarate + Ammonium | cytoplasm | 4.3.1.1 | Haemophilus_influenzae_477__.RAST.CDS.1630 | -
ASPTA: Aspartate Transaminase | 2-Oxoglutarate + L-aspartate ⇌ L-glutamate + Oxaloacetate | cytoplasm | 2.6.1.1 | Haemophilus_influenzae_477__.RAST.CDS.502 | -